Pathway: Mycolic acid biosynthesis - Microbulbifer agarilyticus
KEGG pathway maga00074
Organism: Microbulbifer agarilyticus (Prokaryotes > Bacteria > other Gammaproteobacteria > Microbulbifer)
Derived from the reference map by orthology, which does not show that the pathway is active here.
Only part of this genome's gene assignments is listed here.
Class: Metabolism > Lipid metabolism

Reactions:
* Malonyl-CoA + Acyl-carrier protein => Malonyl-[acyl-carrier protein]. Malonyl-CoA + Acyl-carrier protein <=> CoA + Malonyl-[acyl-carrier protein] (R01626, EC 2.3.1.39). Catalysed by [acyl-carrier-protein] S-malonyltransferase: Mag101_08880.
* Apo-[acyl-carrier protein] => Acyl-carrier protein. CoA + Apo-[acyl-carrier protein] <=> Adenosine 3',5'-bisphosphate + Acyl-carrier protein (R01625, EC 2.7.8.7). Catalysed by enterobactin synthetase component D / holo-[acyl-carrier protein] synthase: Mag101_16030.
